Photosynthesis > photorespiration > glycine decarboxylase complex > dihydrolipoyl dehydrogenase component L-protein
Punica granatum, MapMan bin assignment (PLAZA 5.0)

Identifier: 1.3.4.3
Parent bin: Photosynthesis > photorespiration > glycine decarboxylase complex

Genes assigned to this bin (2):
- PGR004G0786
- PGR031G3902
